Valine, leucine and isoleucine biosynthesis in Thermococcus eurythermalis
Subsystem of KBase model GCF_000769655.1, a genome-scale metabolic model of Thermococcus eurythermalis. It holds 3 reactions.
The model file names no subsystems; reactions are grouped by the subsystem or pathway that their identifiers have in BiGG, VMH, KEGG or MetaCyc, so a group may be only a fragment of its pathway.

1. acetyl-CoA:3-methyl-2-oxobutanoate C-acetyltransferase (thioester-hydrolysing, carboxymethyl-forming) (rxn00902_c0), EC 2.3.3.13, 4.1.3.12
   H2O + Acetyl-CoA + 3-Methyl-2-oxobutanoate => CoA + H+ + 2-Isopropylmalate  (cytosol)
   KEGG R01213

2. (R)-2,3-Dihydroxy-3-methylpentanoate hydro-lyase (rxn03437_c0), EC 4.2.1.9
   2,3-Dihydroxy-3-methylvalerate => H2O + 3MOP  (cytosol)
   KEGG R05070

3. L-Isoleucine:NAD+ oxidoreductase(deaminating) (rxn01573_c0), EC 1.4.1.9
   NADH + NH3 + H+ + 3MOP => H2O + NAD + L-Isoleucine  (cytosol)
   KEGG R02196